TRNA-queuosine biosynthesis in Corynebacterium lizhenjunii

Class: tRNA modification. Proteins placed by automatic annotation (unreviewed entries).

Member: tRNA-guanosine(34) preQ1 transglycosylase (EC 2.4.2.29). Genes: tgt (G7Y31_00745, A0A7T0PAP4)
  7-aminomethyl-7-carbaguanine + guanosine(34) in tRNA = 7-aminomethyl-7-carbaguanosine(34) in tRNA + guanine [RHEA:24104]
